MapMan bin: Protein translocation > chloroplast > inner envelope TIC translocation system > TIC-20 complex > component Tic56
Species: Medicago truncatula
Database: MapMan bin assignment (PLAZA 5.0)
Identifier: 23.1.3.1.4
Parent bin: Protein translocation > chloroplast > inner envelope TIC translocation system > TIC-20 complex

Genes assigned to this bin (1):
- Medtr4g014600
